Target: Lrsam1
Organism: Mus musculus (translated from human by orthology)
Identifier: Q80ZI6
Protein name: E3 ubiquitin-protein ligase LRSAM1

Regulation collected from pathway and interaction resources:
1. Gsk3a (Glycogen synthase kinase-3 alpha) acts on Lrsam1 [HPRD, PhosphoPoint; PMID 14635195]
2. Transcription factors without a cited paper, each regulates transcription of Lrsam1: E2f2 [HOCOMOCO, RegNetwork, TRED, DoRothEA confidence C]
3. Binding partners, no direction known: Atxn1 [HPRD, IntAct, SPIKE; PMID 16713569, 32814053]; Gabarapl2 [HPRD, SPIKE; PMID 16169070, 16713569]; Grik5 [HPRD, SPIKE; PMID 16169070, 16713569]; Klc1 [HPRD, SPIKE; PMID 16169070, 16713569]; Lrsam1 [HINT, HPRD; PMID 15256501, 28335037, 16169070]; Mgat4b [HPRD, SPIKE; PMID 16169070, 16713569]; Mutyh [HPRD, SPIKE; PMID 16169070, 16713569]; Myl2 [HPRD, SPIKE; PMID 16169070, 16713569]; Ninl [HPRD, SPIKE; PMID 16169070]; Phf23 [HINT, HPRD, Lit-BM-17, SPIKE; PMID 25484098, 16169070, 17145710]; Rxrg [HPRD, SPIKE; PMID 16169070, 16713569]; Ube2d1 [HINT, Lit-BM-17, SPIKE; PMID 26811492, 28335037, 19549727]; Ube2n [HINT, IntAct, Lit-BM-17; PMID 25260751, 28335037, 19549727, 19690564]